Mureine biosynthesis in Zobellella denitrificans F13-1

Genome GCF_002407485.1 (Gammaproteobacteria); 11 of 11 orthologous groups present.

- MurA, UDP-N-acetylglucosamine enolpyruvyl transferase (COG0766; EC 2.5.1.7): AN401_RS16605 (WP_096779961.1, 419 aa)
- MurB, UDP-N-acetylmuramate dehydrogenase (COG0812; 1.3.1.98): AN401_RS01230 (WP_096778335.1, 344 aa)
- MurC, UDP-N-acetylmuramate-alanine ligase (COG0773; EC 6.3.2.8): AN401_RS01365 (WP_094039526.1, 452 aa), AN401_RS16470 (WP_096779950.1, 487 aa)
- MurD, UDP-N-acetylmuramoylalanine-D-glutamate ligase (COG0771; EC 6.3.2.9): AN401_RS16485 (WP_096780395.1, 432 aa)
- MurE, UDP-N-acetylmuramyl tripeptide synthase (COG0769; EC 6.3.2.13): AN401_RS16500 (WP_096779953.1, 490 aa)
- MurF, UDP-N-acetylmuramyl pentapeptide synthase (COG0770; EC 6.3.2.10): AN401_RS06495 (WP_157772165.1, 1615 aa), AN401_RS16495 (WP_096779952.1, 446 aa)
- Rfe, UDP-N-acetylmuramyl pentapeptide phosphotransferase/UDP-N-acetylglucosamine-1-phosphate transferase (COG0472; EC 2.7.8.13): AN401_RS16490 (WP_094039177.1, 360 aa)
- MurG, UDP-N-acetylglucosamine:LPS N-acetylglucosamine transferase (COG0707; EC 2.4.1.227): AN401_RS16475 (WP_096779951.1, 357 aa)
- MurI, Glutamate racemase (COG0796; EC 5.1.1.3): AN401_RS01030 (WP_232513362.1, 263 aa)
- DdlA, D-alanine-D-alanine ligase (COG1181; EC 6.3.2.4): AN401_RS16465 (WP_096779949.1, 305 aa)
- Alr, Alanine racemase (COG0787; EC 5.1.1.1): AN401_RS12455 (WP_096779541.1, 410 aa), AN401_RS15805 (WP_096779889.1, 362 aa)
